A KEGG organism pathway
Organism: Rhodovulum sulfidophilum (Prokaryotes > Bacteria > Alphaproteobacteria > Rhodovulum)
Genes are placed on KEGG's reference pathway by orthology. The organism may not use every step.

Reactions
- Penicillin => 6-Aminopenicillanate. Penicillin + H2O <=> Carboxylate + 6-Aminopenicillanate (R02170, EC 3.5.1.11). Catalysed by penicillin G amidase: NHU_02122.
- Penicillin => Penicilloic acid. Penicillin + H2O <=> Penicilloic acid (R06363, EC 3.5.2.6). Catalysed by beta-lactamase class A: NHU_03651.

The pathway described above: Penicillin and cephalosporin biosynthesis - Rhodovulum sulfidophilum
KEGG pathway rsu00311
Class: Metabolism > Biosynthesis of other secondary metabolites
